FMN biosynthesis in Marinobacter pelagius

Class: Cofactor biosynthesis. Proteins placed by automatic annotation (unreviewed entries).

Sub-pathway: FMN from riboflavin (ATP route)
Step 1 of 1: riboflavin kinase (EC 2.7.1.26); FAD synthase (EC 2.7.7.2). Genes: SAMN04487961_3127 (A0A1I4Z4G2)
  riboflavin + ATP = FMN + ADP + H(+) [RHEA:14357]
  FMN + ATP + H(+) = FAD + diphosphate [RHEA:17237]
